MapMan bin: Protein biosynthesis > translation initiation > Pre-Initiation Complex (PIC) module > eIF2 Met-tRNA binding factor activity > eIF2-alpha kinase co-activator (ILITHYIA/GCN1)
Species: Chlamydomonas reinhardtii
Database: MapMan bin assignment (PLAZA 5.0)
Identifier: 17.4.1.2.6
Parent bin: Protein biosynthesis > translation initiation > Pre-Initiation Complex (PIC) module > eIF2 Met-tRNA binding factor activity

Genes assigned to this bin (1):
- CHLRE_01g015600v5 (uncharacterized protein)
